Organism: Clavibacter sepedonicus. Proteins placed by automatic annotation (unreviewed entries).

Other members. Genes: lspA (CMS1175, B0RGV6)

Pathway: lipoprotein biosynthesis (signal peptide cleavage) (protein modification) in Clavibacter sepedonicus.
